MapMan bin: Cytoskeleton organisation > microfilament network > actin organisation > regulator protein (CAP1)
Species: Punica granatum
Database: MapMan bin assignment (PLAZA 5.0)
Identifier: 20.2.3.2
Parent bin: Cytoskeleton organisation > microfilament network > actin organisation

Genes assigned to this bin (1):
- PGR142G1190
